Organism: Cucumis sativus L.
Source: MapMan bin assignment (PLAZA 5.0)

Genes assigned to this bin (3):
- CsaV3_2G030350
- CsaV3_3G047940
- CsaV3_4G036280

MapMan bin: Protein homeostasis > ubiquitin-proteasome system > ubiquitin-fold protein deconjugation > ubiquitin deconjugation > UBP deubiquitinase activities > deubiquitinase (UBP15-21)
Identifier: 19.2.3.1.1.6
Parent bin: Protein homeostasis > ubiquitin-proteasome system > ubiquitin-fold protein deconjugation > ubiquitin deconjugation > UBP deubiquitinase activities
